One subsystem of EMBL GEMs Pseudomonas jinjuensis JCM 21621, a genome-scale metabolic model of Pseudomonas jinjuensis JCM 21621: 10 reactions and 19 genes.
The model file names no subsystems; reactions are grouped by the subsystem or pathway that their identifiers have in BiGG, VMH, KEGG or MetaCyc, so a group may be only a fragment of its pathway.

reaction | equation | compartment | EC | gene rule | PMID
Alanine racemase | L-Alanine ⇌ D-Alanine | cytosol | 5.1.1.1 | WP_084314015.1 or WP_084314858.1 | -
D-Amino acid dehydrogenase | D-Alanine + FAD + H2O → FADH2 + Ammonium + Pyruvate | cytosol | 1.4.99.1 | WP_084314479.1 or WP_084314856.1 | -
L-alanine transaminase | 2-Oxoglutarate + L-Alanine ⇌ L-Glutamate + Pyruvate | cytosol | 2.6.1.2 | WP_084310141.1 or WP_084311422.1 or WP_084312682.1 or WP_084313491.1 or WP_084315485.1 | -
Aspartate transaminase | 2-Oxoglutarate + L-Aspartate ⇌ L-Glutamate + Oxaloacetate | cytosol | 2.6.1.1 | WP_084310132.1 or WP_084310141.1 or WP_084311422.1 or WP_084312010.1 or WP_084312682.1 or WP_084314325.1 or WP_084314722.1 or WP_084315080.1 | -
Aspartate semialdehyde dehydrogenase  irreversible | 4-Phospho-L-aspartate + H+ + NADPH → L-Aspartate 4-semialdehyde + NADP+ + Phosphate | cytosol | 1.2.1.11 | WP_084311392.1 | -
L-asparaginase | L-Asparagine + H2O → L-Aspartate + Ammonium | periplasm | 3.5.1.38 | WP_084309574.1 | -
L-asparaginase | L-Asparagine + H2O → L-Aspartate + Ammonium | cytosol | 3.5.1.38 | WP_084309574.1 | -
Asparagine synthase (glutamine-hydrolysing) | L-Aspartate + ATP + L-Glutamine + H2O → AMP + L-Asparagine + L-Glutamate + H+ + Diphosphate | cytosol | 6.3.5.4 | WP_084315237.1 | -
L-aspartate oxidase | L-Aspartate + H2O + O2 → Hydrogen peroxide + Ammonium + Oxaloacetate | cytosol | 1.4.3.2 | WP_084314777.1 | -
L-aspartase | L-Aspartate → Fumarate + Ammonium | cytosol | 4.3.1.1 | WP_084312037.1 | -

Subsystem: Alanine and Aspartate Metabolism